Lanosterol biosynthesis in Protomyces lactucae-debilis

Class: Terpene metabolism. Proteins placed by automatic annotation (unreviewed entries).

Sub-pathway: lanosterol from farnesyl diphosphate
Step 1 of 3: squalene synthase (EC 2.5.1.21). Genes: BCR37DRAFT_343977 (A0A1Y2FS96)
  2 (2E,6E)-farnesyl diphosphate + NADPH + H(+) = squalene + 2 diphosphate + NADP(+) [RHEA:32295]
  2 (2E,6E)-farnesyl diphosphate + NADH + H(+) = squalene + 2 diphosphate + NAD(+) [RHEA:32299]
Step 2 of 3: squalene monooxygenase (EC 1.14.14.17). Genes: BCR37DRAFT_381294 (A0A1Y2FAG1)
  squalene + reduced [NADPH--hemoprotein reductase] + O2 = (S)-2,3-epoxysqualene + oxidized [NADPH--hemoprotein reductase] + H2O + H(+) [RHEA:25282]
